IMP biosynthesis via de novo pathway in Lachancea nothofagi CBS 11611

Class: Purine metabolism. Proteins placed by automatic annotation (unreviewed entries).

Sub-pathway: 5-amino-1-(5-phospho-D-ribosyl)imidazole from N(2)-formyl-N(1)-(5-phospho-D-ribosyl)glycinamide
Step 1 of 2: phosphoribosylformylglycinamidine synthase (EC 6.3.5.3). Genes: LANO_0H17766G (A0A1G4KMY2)
  N(2)-formyl-N(1)-(5-phospho-beta-D-ribosyl)glycinamide + L-glutamine + ATP + H2O = 2-formamido-N(1)-(5-O-phospho-beta-D-ribosyl)acetamidine + L-glutamate + ADP + phosphate + H(+) [RHEA:17129]
Step 2 of 2: phosphoribosylformylglycinamidine cyclo-ligase (EC 6.3.3.1); phosphoribosylamine--glycine ligase (EC 6.3.4.13). Genes: LANO_0D00958G (A0A1G4JD34)
  2-formamido-N(1)-(5-O-phospho-beta-D-ribosyl)acetamidine + ATP = 5-amino-1-(5-phospho-beta-D-ribosyl)imidazole + ADP + phosphate + H(+) [RHEA:23032]
  5-phospho-beta-D-ribosylamine + glycine + ATP = N(1)-(5-phospho-beta-D-ribosyl)glycinamide + ADP + phosphate + H(+) [RHEA:17453]

Sub-pathway: 5-amino-1-(5-phospho-D-ribosyl)imidazole-4-carboxylate from 5-amino-1-(5-phospho-D-ribosyl)imidazole (carboxylase route)
Step 1 of 1: phosphoribosylaminoimidazole carboxylase (EC 4.1.1.21). Genes: LANO_0H21836G (A0A1G4KNE9)
  5-amino-1-(5-phospho-D-ribosyl)imidazole-4-carboxylate + H(+) = 5-amino-1-(5-phospho-beta-D-ribosyl)imidazole + CO2 [RHEA:10792]

Sub-pathway: 5-amino-1-(5-phospho-D-ribosyl)imidazole-4-carboxamide from 5-amino-1-(5-phospho-D-ribosyl)imidazole-4-carboxylate
Step 2 of 2: adenylosuccinate lyase (EC 4.3.2.2). Genes: LANO_0B03048G (A0A1G4IWL5)
  N(6)-(1,2-dicarboxyethyl)-AMP = fumarate + AMP [RHEA:16853]
  (2S)-2-[5-amino-1-(5-phospho-beta-D-ribosyl)imidazole-4-carboxamido]succinate = 5-amino-1-(5-phospho-beta-D-ribosyl)imidazole-4-carboxamide + fumarate [RHEA:23920]

Sub-pathway: IMP from 5-formamido-1-(5-phospho-D-ribosyl)imidazole-4-carboxamide
Step 1 of 1: IMP cyclohydrolase (EC 3.5.4.10); phosphoribosylaminoimidazolecarboxamide formyltransferase (EC 2.1.2.3). Genes: LANO_0H02454G (A0A1G4KL57)
  IMP + H2O = 5-formamido-1-(5-phospho-D-ribosyl)imidazole-4-carboxamide [RHEA:18445]
  (6R)-10-formyltetrahydrofolate + 5-amino-1-(5-phospho-beta-D-ribosyl)imidazole-4-carboxamide = 5-formamido-1-(5-phospho-D-ribosyl)imidazole-4-carboxamide + (6S)-5,6,7,8-tetrahydrofolate [RHEA:22192]

Sub-pathway: N(1)-(5-phospho-D-ribosyl)glycinamide from 5-phospho-alpha-D-ribose 1-diphosphate
Step 1 of 2: amidophosphoribosyltransferase (EC 2.4.2.14). Genes: LANO_0C09054G (A0A1G4JAC9)
  5-phospho-beta-D-ribosylamine + L-glutamate + diphosphate = 5-phospho-alpha-D-ribose 1-diphosphate + L-glutamine + H2O [RHEA:14905]

Not placed at a step:
Other members. Genes: LANO_0B08064G (A0A1G4J0I3)
